Organism: Gelidibacter salicanalis. Proteins placed by automatic annotation (unreviewed entries).

Sub-pathway: L-serine from 3-phospho-D-glycerate
Step 2 of 3: phosphoserine transaminase (EC 2.6.1.52). Genes: serC (ES711_15845, A0A5C7ABZ2)
  O-phospho-L-serine + 2-oxoglutarate = 3-phosphooxypyruvate + L-glutamate [RHEA:14329]
  4-(phosphooxy)-L-threonine + 2-oxoglutarate = (R)-3-hydroxy-2-oxo-4-phosphooxybutanoate + L-glutamate [RHEA:16573]

Pathway: L-serine biosynthesis (amino-acid biosynthesis) in Gelidibacter salicanalis.
